Programmed Cell Death

Organism: Plasmodium falciparum
Source: Reactome R-PFA-5357801; GO: programmed cell death (GO:0012501)

Inferred computationally, by protein orthology, from the curated human pathway; names of forms and residue numbers follow that pathway's proteins.

Child pathways:
- Regulated Necrosis
- Apoptosis

Evidence (PubMed): 18414491, 25236395

Participating genes (sub-pathways included) (13): DYN2, PF3D7_0211700, PF3D7_0623800, PF3D7_0707700, PF3D7_0926300, PF3D7_1202900, PF3D7_1211800, PF3D7_1311700, PF3D7_1313000, PF3D7_1349300, PF3D7_1404100, Q8ID50, pTKL